# Cationic antimicrobial peptide (CAMP) resistance - Roseovarius phycicola
KEGG pathway rphc01503
Organism: Roseovarius phycicola (Prokaryotes > Bacteria > Alphaproteobacteria > Roseovarius)
The steps and any description are KEGG's general ones. This genome's genes are matched to them by orthology.
Only part of this genome's gene assignments is listed here.
Class: Human Diseases > Drug resistance: antimicrobial

Interactions and regulation (reference wiring, genes placed by orthology):
  Key: -> activation, -| inhibition, => induced expression, =| repressed expression, --- binding, -+- dissociation, ..> indirect effect, -/- lost interaction, ... state change.
  lpxA -> KDO2-lipid A

Genes:
  lpxA (RZ517_09945): (GenBank) acyl-ACP--UDP-N-acetylglucosamine O-acyltransferase [K00677; EC 2.3.1.129]
  RZ517_11555: N-acetylmuramoyl-L-alanine amidase [K01448; EC 3.5.1.28]
  RZ517_01475: DegQ family serine endoprotease [K04771; EC 3.4.21.107]
